Starch and sucrose metabolism - Proteiniphilum saccharofermentans
KEGG pathway psac00500
Organism: Proteiniphilum saccharofermentans (Prokaryotes > Bacteria > Bacteroidota > Proteiniphilum)
Derived from the reference map by orthology, which does not show that the pathway is active here.
Class: Metabolism > Carbohydrate metabolism

Glycogen biosynthesis, glucose-1P => glycogen/starch (module M00854, partly present)
1) D-Glucose 1-phosphate => UDP-glucose. Reaction R00289. No gene is listed for this step.
2) UDP-glucose => Amylose. UDP-glucose + Amylose <=> UDP + Amylose (R00292, EC 2.4.1.11). Catalysed by glycogen synthase: PSM36_2311.
3) From the substrate of step 1: D-Glucose 1-phosphate => ADP-glucose. Reaction R00948. No gene is listed for this step.
4) ADP-glucose => Amylose. ADP-glucose + Amylose <=> ADP + Amylose (R02421, EC 2.4.1.21). Catalysed by starch synthase: PSM36_2526.
5) Amylose <=> Starch (R02110, EC 2.4.1.18). Catalysed by 1,4-alpha-glucan branching enzyme: GLC3 (PSM36_1932).

Glycogen degradation, glycogen => glucose-6P (module M00855, partly present)
1) Starch => D-Glucose 1-phosphate. Starch + Orthophosphate <=> Amylose + D-Glucose 1-phosphate (R02111, EC 2.4.1.1). Catalysed by glycogen phosphorylase: PSM36_2953; 4-alpha-glucanotransferase: PSM36_1890.
2) D-Glucose 1-phosphate <=> D-Glucose 6-phosphate (R08639, EC 5.4.2.2). Catalysed by phosphoglucomutase: PSM36_1535.

Further reactions
D-Glucose => D-Glucose 6-phosphate. ATP + D-Glucose <=> ADP + D-Glucose 6-phosphate (R00299, EC 2.7.1.2). Catalysed by glucokinase: PSM36_1043, PSM36_1295, PSM36_2015, PSM36_3467.
alpha,alpha-Trehalose => D-Glucose. alpha,alpha-Trehalose + H2O <=> 2 D-Glucose (R00010, EC 3.2.1.28). Catalysed by alpha,alpha-trehalase: PSM36_0551.
D-Glucose 6-phosphate <=> D-Fructose 6-phosphate (R00771, EC 5.3.1.9). Catalysed by glucose-6-phosphate isomerase: pgi (PSM36_3034).
UDP-glucose + D-Glucose 6-phosphate => alpha,alpha'-Trehalose 6-phosphate. UDP-glucose + alpha-D-Glucose 6-phosphate <=> UDP + alpha,alpha'-Trehalose 6-phosphate (R02737, EC 2.4.1.15). Catalysed by trehalose 6-phosphate synthase/phosphatase: PSM36_0553.
alpha,alpha'-Trehalose 6-phosphate => alpha,alpha-Trehalose. alpha,alpha'-Trehalose 6-phosphate + H2O <=> alpha,alpha-Trehalose + Orthophosphate (R02778, EC 3.1.3.12). Catalysed by trehalose 6-phosphate synthase/phosphatase: PSM36_0553.
Cellobiose => D-Glucose. Cellobiose + H2O <=> 2 D-Glucose (R00306, EC 3.2.1.21). Catalysed by beta-glucosidase: PSM36_0130, bglX (PSM36_2575), PSM36_3364.
Cellulose => Cellodextrin. Cellulose + H2O <=> Cellulose + Cellodextrin (R11307, EC 3.2.1.4). Catalysed by endoglucanase: PSM36_2018, PSM36_3305.
Cellodextrin => Cellobiose + D-Glucose. Cellodextrin + (n-2) H2O <=> (n-2) D-Glucose + Cellobiose (R02887, EC 3.2.1.21). Catalysed by beta-glucosidase: PSM36_0130, bglX, PSM36_3364.
Cellodextrin <=> Cellobiose (R11308, EC 3.2.1.4). Catalysed by endoglucanase: PSM36_2018, PSM36_3305.
Starch <=> Dextrin + Maltose (R02112, EC 3.2.1.1). Catalysed by alpha-amylase: PSM36_0489; alpha-amylase: PSM36_2312.
Maltose => D-Glucose + Amylose. Amylose + n D-Glucose <=> n Maltose (R05196, EC 2.4.1.25). Catalysed by 4-alpha-glucanotransferase: PSM36_1890.
Maltodextrin => Maltose. Maltodextrin + H2O <=> Maltose (R11262, EC 3.2.1.1). Catalysed by alpha-amylase: PSM36_0489; alpha-amylase: PSM36_2312.
Sucrose => D-Glucose + D-Fructose. Sucrose + H2O <=> D-Fructose + D-Glucose (R00801, EC 3.2.1.26). Catalysed by beta-fructofuranosidase: PSM36_0294.
D-Fructose => D-Fructose 6-phosphate. ATP + D-Fructose <=> ADP + D-Fructose 6-phosphate (R00760, EC 2.7.1.4). Catalysed by fructokinase: PSM36_0291.
Sucrose 6-phosphate => D-Fructose + D-Glucose 6-phosphate. Sucrose 6-phosphate + H2O <=> D-Fructose + D-Glucose 6-phosphate (R03921, EC 3.2.1.26). Catalysed by beta-fructofuranosidase: PSM36_0294.
beta-D-Glucoside => D-Glucose. beta-D-Glucoside + H2O <=> D-Glucose + ROH (R03527, EC 3.2.1.21). Catalysed by beta-glucosidase: PSM36_0130, bglX, PSM36_3364.
